Alanine and Aspartate Metabolism in Acidisphaera rubrifaciens HS AP3
Subsystem of EMBL GEMs Acidisphaera rubrifaciens HS AP3, a genome-scale metabolic model of Acidisphaera rubrifaciens HS AP3. It holds 6 reactions and 7 genes.
The model file names no subsystems; reactions are grouped by the subsystem or pathway that their identifiers have in BiGG, VMH, KEGG or MetaCyc, so a group may be only a fragment of its pathway.

reaction | equation | compartment | EC | gene rule | PMID
Alanine racemase | L-Alanine <=> D-Alanine | cytosol | 5.1.1.1 | - | -
D-Amino acid dehydrogenase | D-Alanine + FAD + H2O => FADH2 + Ammonium + Pyruvate | cytosol | 1.4.99.1 | WP_048862209.1 | -
L-alanine transaminase | 2-Oxoglutarate + L-Alanine <=> L-Glutamate + Pyruvate | cytosol | 2.6.1.2 | WP_048861536.1 | -
Aspartate transaminase | 2-Oxoglutarate + L-Aspartate <=> L-Glutamate + Oxaloacetate | cytosol | 2.6.1.1 | WP_048859639.1 or WP_048862623.1 or WP_048862980.1 | -
Asparagine synthase (glutamine-hydrolysing) | L-Aspartate + ATP + L-Glutamine + H2O => AMP + L-Asparagine + L-Glutamate + H+ + Diphosphate | cytosol | 6.3.5.4 | WP_084623577.1 | -
L-aspartase | L-Aspartate => Fumarate + Ammonium | cytosol | 4.3.1.1 | WP_048863081.1 | -